Organism: Notiomystis cincta. Proteins placed by automatic annotation (unreviewed entries).

Sub-pathway: (S)-allantoin from urate
Step 1 of 3: factor independent urate hydroxylase (EC 1.7.3.3). Genes: Uox (NOTCIN_R09759, A0A7K6VI50)
  urate + O2 + H2O = 5-hydroxyisourate + H2O2 [RHEA:21368]

Pathway: urate degradation (purine metabolism) in Notiomystis cincta.
